L-threonine degradation via propanoate pathway in Anaerosolibacter carboniphilus

Class: Amino-acid degradation. Proteins placed by automatic annotation (unreviewed entries).

Sub-pathway: propanoate from L-threonine
Step 1 of 4: threonine ammonia-lyase (EC 4.3.1.19). Genes: HNQ80_000508 (A0A841KQN0)
  L-threonine = 2-oxobutanoate + NH4(+) [RHEA:22108]
